MapMan bin: Photosynthesis > photophosphorylation > photosystem II > assembly > LHCII-stabilizing factor  (SEP3)
Species: Davidia involucrata
Database: MapMan bin assignment (PLAZA 5.0)
Identifier: 1.1.1.3.23
Parent bin: Photosynthesis > photophosphorylation > photosystem II > assembly

Genes assigned to this bin (3):
- Dinv25133
- Dinv28875
- Dinv34532
